# Vradi05g13840 targets

Organism: Vigna radiata
Source: PlantRegMap
Method: promoter motif matches that lie in conserved elements or pass the FunTFBS conservation filter

Targets with a functional binding site (FunTFBS) (16):
Vradi01g04210, Vradi04g10970, Vradi05g08950, Vradi05g12420, Vradi05g21260, Vradi07g15750, Vradi07g27430, Vradi08g02510, Vradi08g17400, Vradi08g22380, Vradi08g23230, Vradi09g01870, Vradi10g08680, Vradi10g12830, Vradi11g01780, Vradi11g07830

Targets with a motif in a conserved element (77):
Vradi0007s00200, Vradi0007s00480, Vradi0007s00750, Vradi0007s01700, Vradi0023s00660, Vradi0154s00180, Vradi0154s00400, Vradi0160s00030, Vradi01g00520, Vradi01g07380, Vradi01g09790, Vradi01g10890, Vradi01g14270, Vradi0234s00270, Vradi0246s00370, Vradi0268s00050, Vradi02g00410, Vradi02g02600, Vradi02g03080, Vradi02g03270, Vradi02g06730, Vradi02g10720, Vradi02g14330, Vradi0389s00010, Vradi03g06150,
Vradi03g06470, Vradi03g08450, Vradi03g08700, Vradi04g01720, Vradi04g07910, Vradi05g02900, Vradi05g05050, Vradi05g07190, Vradi05g09300, Vradi05g12730, Vradi05g15640, Vradi05g18330, Vradi06g00190, Vradi06g03330, Vradi06g07610, Vradi06g09090, Vradi06g14760, Vradi07g03430, Vradi07g08330, Vradi07g09350, Vradi07g21070, Vradi07g21450, Vradi07g21820, Vradi07g28390, Vradi07g29890,
Vradi07g30300, Vradi07g30650, Vradi07g31120, Vradi08g00590, Vradi08g01510, Vradi08g02270, Vradi08g02900, Vradi08g05600, Vradi08g06090, Vradi08g10210, Vradi08g11010, Vradi08g14220, Vradi08g16810, Vradi09g03420, Vradi09g09630, Vradi10g01260, Vradi10g03400, Vradi10g05800, Vradi10g07890, Vradi10g12250, Vradi11g02880, Vradi11g03170, Vradi11g04990, Vradi11g06490, Vradi11g07370,
Vradi11g07840, Vradi11g11340
